Carbamoyl phosphate degradation in Propionispira arboris

Class: Metabolic intermediate metabolism. Proteins placed by automatic annotation (unreviewed entries).

Sub-pathway: CO(2) and NH(3) from carbamoyl phosphate
Step 1 of 1: carbamate kinase (EC 2.7.2.2). Genes: SAMN05660742_102127 (A0A1H6VAJ7)
  hydrogencarbonate + NH4(+) + ATP = carbamoyl phosphate + ADP + H2O + H(+) [RHEA:10152]
